Organism: Marchantia polymorpha
Source: MapMan bin assignment (MapMan store resource 538)

Genes assigned to this bin (1):
- mapoly0052s0008

MapMan bin: Cellular respiration > oxidative phosphorylation > NADH dehydrogenase complex > non-core modules > beta subcomplex > component NDUFB3/B12
Identifier: 2.4.1.4.2.3
Parent bin: Cellular respiration > oxidative phosphorylation > NADH dehydrogenase complex > non-core modules > beta subcomplex
